# Novobiocin biosynthesis - Burkholderia diffusa
KEGG pathway bdf00401
Organism: Burkholderia diffusa (Prokaryotes > Bacteria > Betaproteobacteria > Burkholderia)
The steps and any description are KEGG's general ones. This genome's genes are matched to them by orthology.
Class: Metabolism > Biosynthesis of other secondary metabolites

[Reactions]
- L-Tyrosine <=> 3-(4-Hydroxyphenyl)pyruvate. L-Tyrosine + 2-Oxoglutarate <=> 3-(4-Hydroxyphenyl)pyruvate + L-Glutamate (R00734, EC 2.6.1.57, 2.6.1.9). Catalysed by histidinol-phosphate aminotransferase: WI26_01735, WI26_13535; aromatic-amino-acid transaminase: WI26_10345, WI26_10675, WI26_20330.
- Prephenate => 3-(4-Hydroxyphenyl)pyruvate. Prephenate + NAD+ <=> 3-(4-Hydroxyphenyl)pyruvate + CO2 + NADH + H+ (R01728, EC 1.3.1.12). Catalysed by prephenate dehydrogenase: WI26_04715.
